One subsystem of Gut microbiome atlas model msp_1255, a genome-scale metabolic model of unclassified Faecalibacterium (metagenomic species pangenome msp_1255): 8 reactions.
The model file names no subsystems; reactions are grouped by the subsystem or pathway that their identifiers have in BiGG, VMH, KEGG or MetaCyc, so a group may be only a fragment of its pathway.

reaction | equation | compartment | EC | gene rule | PMID
trimethylamine:electron-transferring flavoprotein | H2O + (CH3)3N + Electron-transferring flavoprotein <-> Formaldehyde + (CH3)2NH + Reduced electron-transferring flavoprotein | cytosol | 1.5.8.2 | - | -
D-Xylulose-5-phosphate:formaldehyde glycolaldehydetransferase | Formaldehyde + D-Xylulose5-phosphate -> Glyceraldehyde3-phosphate + Glycerone | cytosol | 2.2.1.3 | - | -
D-Fructose-1,6-bisphosphate D-glyceraldehyde-3-phosphate-lyase | D-fructose-1,6-bisphosphate <-> Glycerone-phosphate + Glyceraldehyde3-phosphate | cytosol | 4.1.2.13 | - | -
dimethylamine:electron-transferring flavoprotein oxidoreductase | H2O + (CH3)2NH + Electron-transferring flavoprotein <-> Formaldehyde + Methanamine + Reduced electron-transferring flavoprotein | cytosol | 1.5.8.1 | - | -
rxn07849 | H2O + Formylmethanofuran <-> Formate + Methanofuran | cytosol | 1.2.99.5 | - | -
Formate:NADP+ oxidoreductase | NADP + Formate -> NADPH + CO2 | cytosol | 1.2.1.43 | - | -
ATP:D-fructose-6-phosphate 1-phosphotransferase | ATP + D-fructose-6-phosphate -> ADP + D-fructose-1,6-bisphosphate | cytosol | 2.7.1.11 | - | -
D-Fructose-1,6-bisphosphate 1-phosphohydrolase | H2O + D-fructose-1,6-bisphosphate -> Phosphate + H+ + D-fructose-6-phosphate | cytosol | 3.1.3.11 | - | -

Subsystem: Methane metabolism